# Homologous recombination - Xiamenia xianingshaonis
KEGG pathway ebz03440
Organism: Xiamenia xianingshaonis (Prokaryotes > Bacteria > Actinomycetota > Xiamenia)
Projected from a reference pathway through KEGG orthologs, so not all of it need apply to this organism.
Class: Genetic Information Processing > Replication and repair

[Genes]
* recA (J7S26_03970): recombinase RecA [K03553]
* polA (J7S26_05290): DNA polymerase I [K02335; EC 2.7.7.7]
* ruvA (J7S26_01890): Holliday junction branch migration protein RuvA [K03550]
* ruvB (J7S26_01895): Holliday junction branch migration DNA helicase RuvB [K03551; EC 5.6.2.4]
* ruvC (J7S26_01885): crossover junction endodeoxyribonuclease RuvC [K01159; EC 3.1.21.10]
* J7S26_03510: ATP-dependent DNA helicase RecG [K03655; EC 5.6.2.4]
* dnaE (J7S26_01710): DNA polymerase III subunit alpha [K02337; EC 2.7.7.7]
